MapMan bin: Cell wall organisation > pectin > modification and degradation > polygalacturonase activities > regulatory protein of polygalacturonase activity
Species: Chenopodium quinoa
Database: MapMan bin assignment (MapMan store resource 546)
Identifier: 21.3.5.1.4
Parent bin: Cell wall organisation > pectin > modification and degradation > polygalacturonase activities

Genes assigned to this bin (4):
- aur62005380-ra
- aur62008224-ra
- aur62014042-ra
- aur62030979-ra
